Organism: Homo sapiens
Evidence: text mining, prediction, high-throughput screens or automatic expansion of pathway diagrams; not curated as such by hand

Text-mined or predicted regulation:
Transcription factors without a cited paper, each regulates transcription of [this gene product]: CEBPA, ETS1, FOXA1, HNF4A [PAZAR, DoRothEA confidence D]; GABPA [ENCODE-proximal]; ZBTB11, ZZZ3 [ReMap, DoRothEA confidence D]

Target: SMG8
Identifier: Q8ND04
Protein name: Nonsense-mediated mRNA decay factor SMG8